# One carbon pool by folate - Pseudoalteromonas spongiae
KEGG pathway pspo00670
Organism: Pseudoalteromonas spongiae (Prokaryotes > Bacteria > other Gammaproteobacteria > Pseudoalteromonas)
Genes are placed on KEGG's reference pathway by orthology. The organism may not use every step.
Class: Metabolism > Metabolism of cofactors and vitamins

[C1-unit interconversion, prokaryotes (module M00140, partly present)]
(1) Tetrahydrofolate <=> 5,10-Methylenetetrahydrofolate. 5,10-Methylenetetrahydrofolate + Glycine + H2O <=> Tetrahydrofolate + L-Serine (R00945, EC 2.1.2.1). Catalysed by glycine hydroxymethyltransferase: glyA (PSPO_a2317).
(2) 5,10-Methylenetetrahydrofolate <=> 5,10-Methenyltetrahydrofolate. 5,10-Methylenetetrahydrofolate + NADP+ <=> 5,10-Methenyltetrahydrofolate + NADPH (R01220, EC 1.5.1.5). Catalysed by methylenetetrahydrofolate dehydrogenase (NADP+) / methenyltetrahydrofolate cyclohydrolase: folD (PSPO_a2149).
(3) 5,10-Methenyltetrahydrofolate <=> 10-Formyltetrahydrofolate. 5,10-Methenyltetrahydrofolate + H2O <=> 10-Formyltetrahydrofolate + H+ (R01655, EC 3.5.4.9). Catalysed by methylenetetrahydrofolate dehydrogenase (NADP+) / methenyltetrahydrofolate cyclohydrolase: folD.
(4) 10-Formyltetrahydrofolate <=> Tetrahydrofolate. Reaction R00943. No gene is listed for this step.

[Further reactions]
  5-Methyltetrahydrofolate <=> Tetrahydrofolate. 5-Methyltetrahydrofolate + L-Homocysteine <=> Tetrahydrofolate + L-Methionine (R00946, EC 2.1.1.13). Catalysed by 5-methyltetrahydrofolate--homocysteine methyltransferase: metH (PSPO_a2526).
  Tetrahydrofolate <=> 5,10-Methylenetetrahydrofolate. [Protein]-S8-aminomethyldihydrolipoyllysine + Tetrahydrofolate <=> Dihydrolipoylprotein + 5,10-Methylenetetrahydrofolate + Ammonia (R04125, EC 2.1.2.10). Catalysed by glycine cleavage system T protein (aminomethyltransferase): gcvT (PSPO_b1525).
  5,10-Methylenetetrahydrofolate <=> Dihydrofolate. dUMP + 5,10-Methylenetetrahydrofolate <=> Dihydrofolate + dTMP (R02101, EC 2.1.1.45). Catalysed by thymidylate synthase: thyA (PSPO_a0860).
  Dihydrofolate <=> Tetrahydrofolate. Tetrahydrofolate + NAD+ <=> Dihydrofolate + NADH + H+ (R00936, EC 1.5.1.3). Catalysed by dihydrofolate reductase: folA (PSPO_a0650); dihydromonapterin reductase / dihydrofolate reductase: folM (PSPO_a3221).
  Dihydrofolate <=> Tetrahydrofolate. Tetrahydrofolate + NADP+ <=> Dihydrofolate + NADPH + H+ (R00939, EC 1.5.1.3). Catalysed by dihydrofolate reductase: folA; dihydromonapterin reductase / dihydrofolate reductase: folM.
  5,10-Methenyltetrahydrofolate => Folinic acid. Folinic acid <=> 5,10-Methenyltetrahydrofolate + H2O (R02300, EC 2.1.2.10). Catalysed by glycine cleavage system T protein (aminomethyltransferase): gcvT.
  Folinic acid => 5,10-Methenyltetrahydrofolate. ATP + Folinic acid + H+ <=> ADP + Orthophosphate + 5,10-Methenyltetrahydrofolate (R02301, EC 6.3.3.2). Catalysed by 5-formyltetrahydrofolate cyclo-ligase: PSPO_a2474.
  5,10-Methenyltetrahydrofolate => Tetrahydrofolate. 5'-Phosphoribosylglycinamide + 5,10-Methenyltetrahydrofolate + H2O <=> 5'-Phosphoribosyl-N-formylglycinamide + Tetrahydrofolate (R04326, EC 2.1.2.2). Catalysed by phosphoribosylglycinamide formyltransferase 1: purN (PSPO_a1211), PSPO_a0900.
  10-Formyltetrahydrofolate => Tetrahydrofolate. 10-Formyltetrahydrofolate + H2O <=> Formate + Tetrahydrofolate (R00944, EC 3.5.1.10). Catalysed by formyltetrahydrofolate deformylase: purU (PSPO_a2540).
  10-Formyltetrahydrofolate => Tetrahydrofolate. L-Methionyl-tRNA + 10-Formyltetrahydrofolate <=> Tetrahydrofolate + N-Formylmethionyl-tRNA (R03940, EC 2.1.2.9). Catalysed by methionyl-tRNA formyltransferase: fmt (PSPO_a0022).
  10-Formyltetrahydrofolate <=> Tetrahydrofolate. 10-Formyltetrahydrofolate + 5'-Phosphoribosylglycinamide <=> Tetrahydrofolate + 5'-Phosphoribosyl-N-formylglycinamide (R04325, EC 2.1.2.2). Catalysed by phosphoribosylglycinamide formyltransferase 1: purN, PSPO_a0900.
  10-Formyltetrahydrofolate <=> Tetrahydrofolate. 10-Formyltetrahydrofolate + 1-(5'-Phosphoribosyl)-5-amino-4-imidazolecarboxamide <=> Tetrahydrofolate + 1-(5'-Phosphoribosyl)-5-formamido-4-imidazolecarboxamide (R04560, EC 2.1.2.3). Catalysed by phosphoribosylaminoimidazolecarboxamide formyltransferase / IMP cyclohydrolase: purH (PSPO_a0537).
  Folate => Tetrahydrofolate. Tetrahydrofolate + 2 NAD+ <=> Folate + 2 NADH + 2 H+ (R00937, EC 1.5.1.3). Catalysed by dihydrofolate reductase: folA.
  Folate => Tetrahydrofolate. Tetrahydrofolate + 2 NADP+ <=> Folate + 2 NADPH + 2 H+ (R00940, EC 1.5.1.3). Catalysed by dihydrofolate reductase: folA.
  Folate <=> Dihydrofolate. Dihydrofolate + NAD+ <=> Folate + NADH + H+ (R02235, EC 1.5.1.3). Catalysed by dihydrofolate reductase: folA.
  Folate <=> Dihydrofolate. Dihydrofolate + NADP+ <=> Folate + NADPH + H+ (R02236, EC 1.5.1.3). Catalysed by dihydrofolate reductase: folA.

[Modules complete in this genome]
  Tetrahydrofolate biosynthesis, GTP => THF (M00126)
  Betaine biosynthesis, choline => betaine (M00555)
  Glycine cleavage system (M00621)
